CDP-diacylglycerol degradation in Klebsiella pneumoniae subsp. pneumoniae MGH 78578

Class: Phospholipid metabolism. Proteins placed by automatic annotation (unreviewed entries).

Sub-pathway: phosphatidate from CDP-diacylglycerol
Step 1 of 1: CDP-diacylglycerol diphosphatase (EC 3.6.1.26). Genes: cdh (KPN_04007, A6TFQ8)
  a CDP-1,2-diacyl-sn-glycerol + H2O = a 1,2-diacyl-sn-glycero-3-phosphate + CMP + 2 H(+) [RHEA:15221]
